# Styrene degradation - Zobellia galactanivorans
KEGG pathway zga00643
Organism: Zobellia galactanivorans (Prokaryotes > Bacteria > Bacteroidota > Zobellia)
Derived from the reference map by orthology, which does not show that the pathway is active here.
Class: Metabolism > Xenobiotics biodegradation and metabolism

Reactions
- Homogentisate => 4-Maleylacetoacetate. Homogentisate + Oxygen <=> 4-Maleylacetoacetate (R02519, EC 1.13.11.5). Catalysed by homogentisate 1,2-dioxygenase: hmgA (ZOBELLIA_2265).
- 4-Fumarylacetoacetate => Fumarate + Acetoacetate. Acetoacetate + Fumarate <=> 4-Fumarylacetoacetate + H2O (R01364, EC 3.7.1.2). Catalysed by fumarylacetoacetase: fahA (ZOBELLIA_4743).
- 3-Vinylcatechol => 2-Hydroxy-6-oxoocta-2,4,7-trienoate. 3-Vinylcatechol + Oxygen <=> 2-Hydroxy-6-oxoocta-2,4,7-trienoate (R05404, EC 1.13.11.2). Catalysed by catechol 2,3-dioxygenase: ZOBELLIA_4466.
- Phenylacetonitrile => Phenylacetic acid. Phenylacetonitrile + 2 H2O <=> Phenylacetic acid + Ammonia (R07855, EC 3.5.5.1). Catalysed by nitrilase: nitA (ZOBELLIA_1240).
